Organism: Pan troglodytes. Proteins placed by automatic annotation (unreviewed entries).

Member: diacylglycerol kinase (ATP) (EC 2.7.1.107). Genes: DGKK (A0A2I3RC85), DGKD (A0A2I3S7H8), DGKH (A0A2I3SFG7)
  a 1,2-diacyl-sn-glycerol + ATP = a 1,2-diacyl-sn-glycero-3-phosphate + ADP + H(+) [RHEA:10272]
  1,2-di-(9Z-octadecenoyl)-sn-glycerol + ATP = 1,2-di-(9Z-octadecenoyl)-sn-glycero-3-phosphate + ADP + H(+) [RHEA:40327]
Member: diacylglycerol kinase (ATP) (EC 2.7.1.107); acylglycerol kinase (EC 2.7.1.94); ceramide kinase (EC 2.7.1.138). Genes: AGK (A0A2I3SWC2)
  a 1,2-diacyl-sn-glycerol + ATP = a 1,2-diacyl-sn-glycero-3-phosphate + ADP + H(+) [RHEA:10272]
  1,2-di-(9Z-octadecenoyl)-sn-glycerol + ATP = 1,2-di-(9Z-octadecenoyl)-sn-glycero-3-phosphate + ADP + H(+) [RHEA:40327]
  a 1-acyl-sn-glycerol + ATP = a 1-acyl-sn-glycero-3-phosphate + ADP + H(+) [RHEA:33747]
  1-(5Z,8Z,11Z,14Z-eicosatetraenoyl)-sn-glycerol + ATP = 1-(5Z,8Z,11Z,14Z-eicosatetraenoyl)-sn-glycero-3-phosphate + ADP + H(+) [RHEA:43328]
  a monoacylglycerol + ATP = a monoacyl-sn-glycero-3-phosphate + ADP + H(+) [RHEA:19293]
  1-(9Z-octadecenoyl)-sn-glycerol + ATP = 1-(9Z-octadecenoyl)-sn-glycero-3-phosphate + ADP + H(+) [RHEA:41079]
  a 2-acylglycerol + ATP = a 2-acyl-sn-glycerol 3-phosphate + ADP + H(+) [RHEA:39847]
  1-hexadecanoyl-sn-glycerol + ATP = 1-hexadecanoyl-sn-glycero-3-phosphate + ADP + H(+) [RHEA:43308]
  N-(hexanoyl)sphing-4-enine + ATP = N-hexanoylsphing-4-enine 1-phosphate + ADP + H(+) [RHEA:43312]
  2-(5Z,8Z,11Z,14Z-eicosatetraenoyl)-glycerol + ATP = 2-(5Z,8Z,11Z,14Z-eicosatetraenoyl)-sn-glycero-3-phosphate + ADP + H(+) [RHEA:43316]
  an N-acylsphing-4-enine + ATP = an N-acylsphing-4-enine 1-phosphate + ADP + H(+) [RHEA:17929]
Member: diacylglycerol kinase (ATP) (EC 2.7.1.107). Genes: DGKI (A0A2I3RD24)
  a 1,2-diacyl-sn-glycerol + ATP = a 1,2-diacyl-sn-glycero-3-phosphate + ADP + H(+) [RHEA:10272]
  1,2-di-(9Z-octadecenoyl)-sn-glycerol + ATP = 1,2-di-(9Z-octadecenoyl)-sn-glycero-3-phosphate + ADP + H(+) [RHEA:40327]
  1-octadecanoyl-2-(5Z,8Z,11Z,14Z-eicosatetraenoyl)-sn-glycerol + ATP = 1-octadecanoyl-2-(5Z,8Z,11Z,14Z-eicosatetraenoyl)-sn-glycero-3-phosphate + ADP + H(+) [RHEA:40323]
Member: diacylglycerol kinase (ATP) (EC 2.7.1.107). Genes: DGKI (A0A2I3S9N6)
  a 1,2-diacyl-sn-glycerol + ATP = a 1,2-diacyl-sn-glycero-3-phosphate + ADP + H(+) [RHEA:10272]
  1,2-di-(9Z-octadecenoyl)-sn-glycerol + ATP = 1,2-di-(9Z-octadecenoyl)-sn-glycero-3-phosphate + ADP + H(+) [RHEA:40327]
  1-octadecanoyl-2-(5Z,8Z,11Z,14Z-eicosatetraenoyl)-sn-glycerol + ATP = 1-octadecanoyl-2-(5Z,8Z,11Z,14Z-eicosatetraenoyl)-sn-glycero-3-phosphate + ADP + H(+) [RHEA:40323]
  1-octadecanoyl-2-(9Z,12Z)-octadecadienoyl-sn-glycerol + ATP = 1-octadecanoyl-2-(9Z,12Z-octadecadienoyl)-sn-glycero-3-phosphate + ADP + H(+) [RHEA:40339]
Member: diacylglycerol kinase (ATP) (EC 2.7.1.107). Genes: DGKE (H2QDH4)
  a 1,2-diacyl-sn-glycerol + ATP = a 1,2-diacyl-sn-glycero-3-phosphate + ADP + H(+) [RHEA:10272]
  1,2-di-(9Z-octadecenoyl)-sn-glycerol + ATP = 1,2-di-(9Z-octadecenoyl)-sn-glycero-3-phosphate + ADP + H(+) [RHEA:40327]
  1-octadecanoyl-2-(5Z,8Z,11Z,14Z-eicosatetraenoyl)-sn-glycerol + ATP = 1-octadecanoyl-2-(5Z,8Z,11Z,14Z-eicosatetraenoyl)-sn-glycero-3-phosphate + ADP + H(+) [RHEA:40323]
  1-octadecanoyl-2-(9Z,12Z)-octadecadienoyl-sn-glycerol + ATP = 1-octadecanoyl-2-(9Z,12Z-octadecadienoyl)-sn-glycero-3-phosphate + ADP + H(+) [RHEA:40339]
  1-hexadecanoyl-2-(5Z,8Z,11Z,14Z-eicosatetraenoyl)-sn-glycerol + ATP = 1-hexadecanoyl-2-(5Z,8Z,11Z,14Z-eicosatetraenoyl)-sn-glycero-3-phosphate + ADP + H(+) [RHEA:40335]
  1-eicosanoyl-2-(5Z,8Z,11Z,14Z)-eicosatetraenoyl-sn-glycerol + ATP = 1-eicosanoyl-2-(5Z,8Z,11Z,14Z)-eicosatetraenoyl-sn-glycero-3-phosphate + ADP + H(+) [RHEA:40331]
  1,2-di-(5Z,8Z,11Z,14Z)-eicosatetraenoyl-sn-glycerol + ATP = 1,2-di-(5Z,8Z,11Z,14Z)-eicosatetraenoyl-sn-glycero-3-phosphate + ADP + H(+) [RHEA:40351]
  1,2-di-(9Z,12Z-octadecadienoyl)-sn-glycerol + ATP = 1,2-di-(9Z,12Z-octadecadienoyl)-sn-glycero-3-phosphate + ADP + H(+) [RHEA:40355]
Member: diacylglycerol kinase (ATP) (EC 2.7.1.107). Genes: DGKG (H2QNW8)
  a 1,2-diacyl-sn-glycerol + ATP = a 1,2-diacyl-sn-glycero-3-phosphate + ADP + H(+) [RHEA:10272]
  1,2-di-(9Z-octadecenoyl)-sn-glycerol + ATP = 1,2-di-(9Z-octadecenoyl)-sn-glycero-3-phosphate + ADP + H(+) [RHEA:40327]
  1-octadecanoyl-2-(5Z,8Z,11Z,14Z-eicosatetraenoyl)-sn-glycerol + ATP = 1-octadecanoyl-2-(5Z,8Z,11Z,14Z-eicosatetraenoyl)-sn-glycero-3-phosphate + ADP + H(+) [RHEA:40323]
  1,2-didecanoyl-sn-glycerol + ATP = 1,2-didecanoyl-sn-glycero-3-phosphate + ADP + H(+) [RHEA:43428]
  1-octadecanoyl-2-(9Z,12Z)-octadecadienoyl-sn-glycerol + ATP = 1-octadecanoyl-2-(9Z,12Z-octadecadienoyl)-sn-glycero-3-phosphate + ADP + H(+) [RHEA:40339]
Member: diacylglycerol kinase (ATP) (EC 2.7.1.107); alkylglycerol kinase (EC 2.7.1.93). Genes: DGKZ (A0A2I3SKN6)
  a 1,2-diacyl-sn-glycerol + ATP = a 1,2-diacyl-sn-glycero-3-phosphate + ADP + H(+) [RHEA:10272]
  1,2-di-(9Z-octadecenoyl)-sn-glycerol + ATP = 1,2-di-(9Z-octadecenoyl)-sn-glycero-3-phosphate + ADP + H(+) [RHEA:40327]
  1-octadecanoyl-2-(5Z,8Z,11Z,14Z-eicosatetraenoyl)-sn-glycerol + ATP = 1-octadecanoyl-2-(5Z,8Z,11Z,14Z-eicosatetraenoyl)-sn-glycero-3-phosphate + ADP + H(+) [RHEA:40323]
  1,2-didecanoyl-sn-glycerol + ATP = 1,2-didecanoyl-sn-glycero-3-phosphate + ADP + H(+) [RHEA:43428]
  1-O-hexadecyl-2-acetyl-sn-glycerol + ATP = 1-O-hexadecyl-2-acetyl-sn-glycero-3-phosphate + ADP + H(+) [RHEA:41676]
  1-O-hexadecyl-sn-glycerol + ATP = 1-O-hexadecyl-sn-glycero-3-phosphate + ADP + H(+) [RHEA:41672]
  a 1-O-alkyl-sn-glycerol + ATP = a 1-O-alkyl-sn-glycero-3-phosphate + ADP + H(+) [RHEA:16937]
  1-O-alkyl-2-acyl-sn-glycerol + ATP = 1-O-alkyl-2-acyl-sn-glycero-3-phosphate + ADP + H(+) [RHEA:44072]
  1-O-hexadecyl-2-(5Z,8Z,11Z,14Z-eicosatetraenoyl)-sn-glycerol + ATP = 1-O-hexadecyl-2-(5Z,8Z,11Z,14Z-eicosatetraenoyl)-sn-glycero-3-phosphate + ADP + H(+) [RHEA:40403]
  1-hexadecanoyl-2-(9Z-octadecenoyl)-sn-glycerol + ATP = 1-hexadecanoyl-2-(9Z-octadecenoyl)-sn-glycero-3-phosphate + ADP + H(+) [RHEA:43416]
  1-O-hexadecyl-2-(9Z-octadecenoyl)-sn-glycerol + ATP = 1-O-hexadecyl-2-(9Z-octadecenoyl)-sn-glycero-3-phosphate + ADP + H(+) [RHEA:40407]
  1-eicosanoyl-2-(5Z,8Z,11Z,14Z)-eicosatetraenoyl-sn-glycerol + ATP = 1-eicosanoyl-2-(5Z,8Z,11Z,14Z)-eicosatetraenoyl-sn-glycero-3-phosphate + ADP + H(+) [RHEA:40331]
  1,2-di-(5Z,8Z,11Z,14Z)-eicosatetraenoyl-sn-glycerol + ATP = 1,2-di-(5Z,8Z,11Z,14Z)-eicosatetraenoyl-sn-glycero-3-phosphate + ADP + H(+) [RHEA:40351]
  1-hexadecanoyl-2-(5Z,8Z,11Z,14Z-eicosatetraenoyl)-sn-glycerol + ATP = 1-hexadecanoyl-2-(5Z,8Z,11Z,14Z-eicosatetraenoyl)-sn-glycero-3-phosphate + ADP + H(+) [RHEA:40335]
  1-octadecanoyl-2-(4Z,7Z,10Z,13Z,16Z,19Z-docosahexaenoyl)-sn-glycerol + ATP = 1-octadecanoyl-2-(4Z,7Z,10Z,13Z,16Z,19Z-docosahexaenoyl)-sn-glycero-3-phosphate + ADP + H(+) [RHEA:40359]
  1-octadecanoyl-2-(9Z-octadecenoyl)-sn-glycerol + ATP = 1-octadecanoyl-2-(9Z-octadecenoyl)-sn-glycero-3-phosphate + ADP + H(+) [RHEA:43424]
  1-(9Z-octadecenoyl)-2-hexadecanoyl-sn-glycerol + ATP = 1-(9Z)-octadecenoyl-2-hexadecanoyl-sn-glycero-3-phosphate + ADP + H(+) [RHEA:43420]
  1,2-ditetradecanoyl-sn-glycerol + ATP = 1,2-ditetradecanoyl-sn-glycero-3-phosphate + ADP + H(+) [RHEA:43444]
Member: diacylglycerol kinase (ATP) (EC 2.7.1.107); alkylglycerol kinase (EC 2.7.1.93). Genes: DGKA (A0A2I3TH83)
  a 1,2-diacyl-sn-glycerol + ATP = a 1,2-diacyl-sn-glycero-3-phosphate + ADP + H(+) [RHEA:10272]
  1,2-di-(9Z-octadecenoyl)-sn-glycerol + ATP = 1,2-di-(9Z-octadecenoyl)-sn-glycero-3-phosphate + ADP + H(+) [RHEA:40327]
  1-octadecanoyl-2-(5Z,8Z,11Z,14Z-eicosatetraenoyl)-sn-glycerol + ATP = 1-octadecanoyl-2-(5Z,8Z,11Z,14Z-eicosatetraenoyl)-sn-glycero-3-phosphate + ADP + H(+) [RHEA:40323]
  1,2-didecanoyl-sn-glycerol + ATP = 1,2-didecanoyl-sn-glycero-3-phosphate + ADP + H(+) [RHEA:43428]
  1-O-hexadecyl-2-acetyl-sn-glycerol + ATP = 1-O-hexadecyl-2-acetyl-sn-glycero-3-phosphate + ADP + H(+) [RHEA:41676]
  1-O-hexadecyl-sn-glycerol + ATP = 1-O-hexadecyl-sn-glycero-3-phosphate + ADP + H(+) [RHEA:41672]
  a 1-O-alkyl-sn-glycerol + ATP = a 1-O-alkyl-sn-glycero-3-phosphate + ADP + H(+) [RHEA:16937]
  1-O-alkyl-2-acyl-sn-glycerol + ATP = 1-O-alkyl-2-acyl-sn-glycero-3-phosphate + ADP + H(+) [RHEA:44072]
  1-O-hexadecyl-2-(9Z-octadecenoyl)-sn-glycerol + ATP = 1-O-hexadecyl-2-(9Z-octadecenoyl)-sn-glycero-3-phosphate + ADP + H(+) [RHEA:40407]
  1-O-hexadecyl-2-(5Z,8Z,11Z,14Z-eicosatetraenoyl)-sn-glycerol + ATP = 1-O-hexadecyl-2-(5Z,8Z,11Z,14Z-eicosatetraenoyl)-sn-glycero-3-phosphate + ADP + H(+) [RHEA:40403]
  1-hexadecanoyl-2-(9Z-octadecenoyl)-sn-glycerol + ATP = 1-hexadecanoyl-2-(9Z-octadecenoyl)-sn-glycero-3-phosphate + ADP + H(+) [RHEA:43416]
  2-(9Z-octadecenoyl)-glycerol + ATP = 2-(9Z-octadecenoyl)-sn-glycero-3-phosphate + ADP + H(+) [RHEA:63328]
  1,2-dihexadecanoyl-sn-glycerol + ATP = 1,2-dihexadecanoyl-sn-glycero-3-phosphate + ADP + H(+) [RHEA:63324]
Member: diacylglycerol kinase (ATP) (EC 2.7.1.107); alkylglycerol kinase (EC 2.7.1.93). Genes: DGKZ (A0A2I3RC84)
  a 1,2-diacyl-sn-glycerol + ATP = a 1,2-diacyl-sn-glycero-3-phosphate + ADP + H(+) [RHEA:10272]
  1,2-di-(9Z-octadecenoyl)-sn-glycerol + ATP = 1,2-di-(9Z-octadecenoyl)-sn-glycero-3-phosphate + ADP + H(+) [RHEA:40327]
  1-octadecanoyl-2-(5Z,8Z,11Z,14Z-eicosatetraenoyl)-sn-glycerol + ATP = 1-octadecanoyl-2-(5Z,8Z,11Z,14Z-eicosatetraenoyl)-sn-glycero-3-phosphate + ADP + H(+) [RHEA:40323]
  1,2-didecanoyl-sn-glycerol + ATP = 1,2-didecanoyl-sn-glycero-3-phosphate + ADP + H(+) [RHEA:43428]
  1-O-hexadecyl-2-acetyl-sn-glycerol + ATP = 1-O-hexadecyl-2-acetyl-sn-glycero-3-phosphate + ADP + H(+) [RHEA:41676]
  1-O-hexadecyl-sn-glycerol + ATP = 1-O-hexadecyl-sn-glycero-3-phosphate + ADP + H(+) [RHEA:41672]
  1-O-alkyl-2-acyl-sn-glycerol + ATP = 1-O-alkyl-2-acyl-sn-glycero-3-phosphate + ADP + H(+) [RHEA:44072]
  a 1-O-alkyl-sn-glycerol + ATP = a 1-O-alkyl-sn-glycero-3-phosphate + ADP + H(+) [RHEA:16937]
  1-O-hexadecyl-2-(9Z-octadecenoyl)-sn-glycerol + ATP = 1-O-hexadecyl-2-(9Z-octadecenoyl)-sn-glycero-3-phosphate + ADP + H(+) [RHEA:40407]
  1-O-hexadecyl-2-(5Z,8Z,11Z,14Z-eicosatetraenoyl)-sn-glycerol + ATP = 1-O-hexadecyl-2-(5Z,8Z,11Z,14Z-eicosatetraenoyl)-sn-glycero-3-phosphate + ADP + H(+) [RHEA:40403]
  1-hexadecanoyl-2-(9Z-octadecenoyl)-sn-glycerol + ATP = 1-hexadecanoyl-2-(9Z-octadecenoyl)-sn-glycero-3-phosphate + ADP + H(+) [RHEA:43416]
  1-eicosanoyl-2-(5Z,8Z,11Z,14Z)-eicosatetraenoyl-sn-glycerol + ATP = 1-eicosanoyl-2-(5Z,8Z,11Z,14Z)-eicosatetraenoyl-sn-glycero-3-phosphate + ADP + H(+) [RHEA:40331]
  1,2-di-(5Z,8Z,11Z,14Z)-eicosatetraenoyl-sn-glycerol + ATP = 1,2-di-(5Z,8Z,11Z,14Z)-eicosatetraenoyl-sn-glycero-3-phosphate + ADP + H(+) [RHEA:40351]
  1-hexadecanoyl-2-(5Z,8Z,11Z,14Z-eicosatetraenoyl)-sn-glycerol + ATP = 1-hexadecanoyl-2-(5Z,8Z,11Z,14Z-eicosatetraenoyl)-sn-glycero-3-phosphate + ADP + H(+) [RHEA:40335]
  1-(9Z-octadecenoyl)-2-hexadecanoyl-sn-glycerol + ATP = 1-(9Z)-octadecenoyl-2-hexadecanoyl-sn-glycero-3-phosphate + ADP + H(+) [RHEA:43420]
  1-octadecanoyl-2-(4Z,7Z,10Z,13Z,16Z,19Z-docosahexaenoyl)-sn-glycerol + ATP = 1-octadecanoyl-2-(4Z,7Z,10Z,13Z,16Z,19Z-docosahexaenoyl)-sn-glycero-3-phosphate + ADP + H(+) [RHEA:40359]
  1-octadecanoyl-2-(9Z-octadecenoyl)-sn-glycerol + ATP = 1-octadecanoyl-2-(9Z-octadecenoyl)-sn-glycero-3-phosphate + ADP + H(+) [RHEA:43424]
  1,2-ditetradecanoyl-sn-glycerol + ATP = 1,2-ditetradecanoyl-sn-glycero-3-phosphate + ADP + H(+) [RHEA:43444]
Member: diacylglycerol kinase (ATP) (EC 2.7.1.107); alkylglycerol kinase (EC 2.7.1.93). Genes: DGKZ (H2Q3H5)
  a 1,2-diacyl-sn-glycerol + ATP = a 1,2-diacyl-sn-glycero-3-phosphate + ADP + H(+) [RHEA:10272]
  1,2-di-(9Z-octadecenoyl)-sn-glycerol + ATP = 1,2-di-(9Z-octadecenoyl)-sn-glycero-3-phosphate + ADP + H(+) [RHEA:40327]
  1-octadecanoyl-2-(5Z,8Z,11Z,14Z-eicosatetraenoyl)-sn-glycerol + ATP = 1-octadecanoyl-2-(5Z,8Z,11Z,14Z-eicosatetraenoyl)-sn-glycero-3-phosphate + ADP + H(+) [RHEA:40323]
  1,2-didecanoyl-sn-glycerol + ATP = 1,2-didecanoyl-sn-glycero-3-phosphate + ADP + H(+) [RHEA:43428]
  1-O-alkyl-2-acyl-sn-glycerol + ATP = 1-O-alkyl-2-acyl-sn-glycero-3-phosphate + ADP + H(+) [RHEA:44072]
  1-O-hexadecyl-sn-glycerol + ATP = 1-O-hexadecyl-sn-glycero-3-phosphate + ADP + H(+) [RHEA:41672]
  a 1-O-alkyl-sn-glycerol + ATP = a 1-O-alkyl-sn-glycero-3-phosphate + ADP + H(+) [RHEA:16937]
  1-O-hexadecyl-2-acetyl-sn-glycerol + ATP = 1-O-hexadecyl-2-acetyl-sn-glycero-3-phosphate + ADP + H(+) [RHEA:41676]
  1-O-hexadecyl-2-(9Z-octadecenoyl)-sn-glycerol + ATP = 1-O-hexadecyl-2-(9Z-octadecenoyl)-sn-glycero-3-phosphate + ADP + H(+) [RHEA:40407]
  1-O-hexadecyl-2-(5Z,8Z,11Z,14Z-eicosatetraenoyl)-sn-glycerol + ATP = 1-O-hexadecyl-2-(5Z,8Z,11Z,14Z-eicosatetraenoyl)-sn-glycero-3-phosphate + ADP + H(+) [RHEA:40403]
  1-hexadecanoyl-2-(9Z-octadecenoyl)-sn-glycerol + ATP = 1-hexadecanoyl-2-(9Z-octadecenoyl)-sn-glycero-3-phosphate + ADP + H(+) [RHEA:43416]
  1,2-di-(5Z,8Z,11Z,14Z)-eicosatetraenoyl-sn-glycerol + ATP = 1,2-di-(5Z,8Z,11Z,14Z)-eicosatetraenoyl-sn-glycero-3-phosphate + ADP + H(+) [RHEA:40351]
  1-eicosanoyl-2-(5Z,8Z,11Z,14Z)-eicosatetraenoyl-sn-glycerol + ATP = 1-eicosanoyl-2-(5Z,8Z,11Z,14Z)-eicosatetraenoyl-sn-glycero-3-phosphate + ADP + H(+) [RHEA:40331]
  1-hexadecanoyl-2-(5Z,8Z,11Z,14Z-eicosatetraenoyl)-sn-glycerol + ATP = 1-hexadecanoyl-2-(5Z,8Z,11Z,14Z-eicosatetraenoyl)-sn-glycero-3-phosphate + ADP + H(+) [RHEA:40335]
  1-(9Z-octadecenoyl)-2-hexadecanoyl-sn-glycerol + ATP = 1-(9Z)-octadecenoyl-2-hexadecanoyl-sn-glycero-3-phosphate + ADP + H(+) [RHEA:43420]
  1-octadecanoyl-2-(9Z-octadecenoyl)-sn-glycerol + ATP = 1-octadecanoyl-2-(9Z-octadecenoyl)-sn-glycero-3-phosphate + ADP + H(+) [RHEA:43424]
  1-octadecanoyl-2-(4Z,7Z,10Z,13Z,16Z,19Z-docosahexaenoyl)-sn-glycerol + ATP = 1-octadecanoyl-2-(4Z,7Z,10Z,13Z,16Z,19Z-docosahexaenoyl)-sn-glycero-3-phosphate + ADP + H(+) [RHEA:40359]
  1,2-ditetradecanoyl-sn-glycerol + ATP = 1,2-ditetradecanoyl-sn-glycero-3-phosphate + ADP + H(+) [RHEA:43444]
Member: diacylglycerol kinase (ATP) (EC 2.7.1.107); alkylglycerol kinase (EC 2.7.1.93). Genes: DGKA (A0A2I3TAC7)
  a 1,2-diacyl-sn-glycerol + ATP = a 1,2-diacyl-sn-glycero-3-phosphate + ADP + H(+) [RHEA:10272]
  1,2-di-(9Z-octadecenoyl)-sn-glycerol + ATP = 1,2-di-(9Z-octadecenoyl)-sn-glycero-3-phosphate + ADP + H(+) [RHEA:40327]
  1-octadecanoyl-2-(5Z,8Z,11Z,14Z-eicosatetraenoyl)-sn-glycerol + ATP = 1-octadecanoyl-2-(5Z,8Z,11Z,14Z-eicosatetraenoyl)-sn-glycero-3-phosphate + ADP + H(+) [RHEA:40323]
  1,2-didecanoyl-sn-glycerol + ATP = 1,2-didecanoyl-sn-glycero-3-phosphate + ADP + H(+) [RHEA:43428]
  1-O-alkyl-2-acyl-sn-glycerol + ATP = 1-O-alkyl-2-acyl-sn-glycero-3-phosphate + ADP + H(+) [RHEA:44072]
  1-O-hexadecyl-2-acetyl-sn-glycerol + ATP = 1-O-hexadecyl-2-acetyl-sn-glycero-3-phosphate + ADP + H(+) [RHEA:41676]
  1-O-hexadecyl-sn-glycerol + ATP = 1-O-hexadecyl-sn-glycero-3-phosphate + ADP + H(+) [RHEA:41672]
  a 1-O-alkyl-sn-glycerol + ATP = a 1-O-alkyl-sn-glycero-3-phosphate + ADP + H(+) [RHEA:16937]
  1-O-hexadecyl-2-(5Z,8Z,11Z,14Z-eicosatetraenoyl)-sn-glycerol + ATP = 1-O-hexadecyl-2-(5Z,8Z,11Z,14Z-eicosatetraenoyl)-sn-glycero-3-phosphate + ADP + H(+) [RHEA:40403]
  1-hexadecanoyl-2-(9Z-octadecenoyl)-sn-glycerol + ATP = 1-hexadecanoyl-2-(9Z-octadecenoyl)-sn-glycero-3-phosphate + ADP + H(+) [RHEA:43416]
  1-O-hexadecyl-2-(9Z-octadecenoyl)-sn-glycerol + ATP = 1-O-hexadecyl-2-(9Z-octadecenoyl)-sn-glycero-3-phosphate + ADP + H(+) [RHEA:40407]
  1,2-dihexadecanoyl-sn-glycerol + ATP = 1,2-dihexadecanoyl-sn-glycero-3-phosphate + ADP + H(+) [RHEA:63324]
  2-(9Z-octadecenoyl)-glycerol + ATP = 2-(9Z-octadecenoyl)-sn-glycero-3-phosphate + ADP + H(+) [RHEA:63328]
Member: diacylglycerol O-acyltransferase (EC 2.3.1.20); retinol O-fatty-acyltransferase (EC 2.3.1.76). Genes: DGAT1 (K7CE61)
  an acyl-CoA + a 1,2-diacyl-sn-glycerol = a triacyl-sn-glycerol + CoA [RHEA:10868]
  all-trans-retinol + hexadecanoyl-CoA = all-trans-retinyl hexadecanoate + CoA [RHEA:38175]
  1-O-(9Z-octadecyl)-3-(9Z-octadecenoyl)-glycerol + (9Z)-octadecenoyl-CoA = 1-O-(9Z-octadecenyl)-2,3-di-(9Z-octadecenoyl)glycerol + CoA [RHEA:55344]
  1,2-di-(9Z-octadecenoyl)-sn-glycerol + hexadecanoyl-CoA = 1,2-di-(9Z)-octadecenoyl-3-hexadecanoyl-sn-glycerol + CoA [RHEA:38163]
  all-trans-retinol + an acyl-CoA = an all-trans-retinyl ester + CoA [RHEA:11488]
  hexadecane-1,2-diol + hexadecanoyl-CoA = 2-hydroxyhexadecyl hexadecanoate + CoA [RHEA:38171]
  hexadecan-1-ol + hexadecanoyl-CoA = hexadecyl hexadecanoate + CoA [RHEA:38167]
  2-(9Z-octadecenoyl)-glycerol + hexadecanoyl-CoA = 1-hexadecanoyl-2-(9Z-octadecenoyl)-sn-glycerol + CoA [RHEA:38071]
  hexadecane-1,2-diol + 2 hexadecanoyl-CoA = 1,2-O,O-dihexadecanoyl-1,2-hexadecanediol + 2 CoA [RHEA:38211]
  13-cis-retinol + hexadecanoyl-CoA = 13-cis-retinyl hexadecanoate + CoA [RHEA:55296]
  2,3-di-(9Z)-octadecenoyl-sn-glycerol + (9Z)-octadecenoyl-CoA = 1,2,3-tri-(9Z-octadecenoyl)-glycerol + CoA [RHEA:38439]
  1-octadecanoyl-2-(5Z,8Z,11Z,14Z-eicosatetraenoyl)-sn-glycerol + (9Z)-octadecenoyl-CoA = 1-octadecanoyl-2-(5Z,8Z,11Z,14Z)-eicosatetraenoyl-3-(9Z)-octadecenoyl-sn-glycerol + CoA [RHEA:38307]
  2-(9Z-octadecenoyl)-glycerol + (9Z)-octadecenoyl-CoA = 1,2-di-(9Z-octadecenoyl)-sn-glycerol + CoA [RHEA:37911]
  1-(9Z-octadecenoyl)-glycerol + (9Z)-octadecenoyl-CoA = 1,2-di-(9Z-octadecenoyl)-glycerol + CoA [RHEA:37915]
  1,2-di-(9Z-octadecenoyl)-sn-glycerol + (9Z)-octadecenoyl-CoA = 1,2,3-tri-(9Z-octadecenoyl)-glycerol + CoA [RHEA:38219]
  1,3-di-(9Z-octadecenoyl)-glycerol + (9Z)-octadecenoyl-CoA = 1,2,3-tri-(9Z-octadecenoyl)-glycerol + CoA [RHEA:38435]
  1-O-(9Z-octadecenyl)-glycerol + (9Z)-octadecenoyl-CoA = 1-O-(9Z-octadecyl)-3-(9Z-octadecenoyl)-glycerol + CoA [RHEA:55340]
  1,2-di-(9Z-octadecenoyl)-glycerol + (9Z)-octadecenoate + H(+) = 1,2,3-tri-(9Z-octadecenoyl)-glycerol + H2O [RHEA:38379]
Member: acylglycerol kinase (EC 2.7.1.94); ceramide kinase (EC 2.7.1.138). Genes: ENSPTRG00000045097.1 (A0A2I3REW1)
  a monoacylglycerol + ATP = a monoacyl-sn-glycero-3-phosphate + ADP + H(+) [RHEA:19293]
  a 1-acyl-sn-glycerol + ATP = a 1-acyl-sn-glycero-3-phosphate + ADP + H(+) [RHEA:33747]
  1-(5Z,8Z,11Z,14Z-eicosatetraenoyl)-sn-glycerol + ATP = 1-(5Z,8Z,11Z,14Z-eicosatetraenoyl)-sn-glycero-3-phosphate + ADP + H(+) [RHEA:43328]
  an N-acylsphing-4-enine + ATP = an N-acylsphing-4-enine 1-phosphate + ADP + H(+) [RHEA:17929]
  1-(9Z-octadecenoyl)-sn-glycerol + ATP = 1-(9Z-octadecenoyl)-sn-glycero-3-phosphate + ADP + H(+) [RHEA:41079]
  1-hexadecanoyl-sn-glycerol + ATP = 1-hexadecanoyl-sn-glycero-3-phosphate + ADP + H(+) [RHEA:43308]
  N-(hexanoyl)sphing-4-enine + ATP = N-hexanoylsphing-4-enine 1-phosphate + ADP + H(+) [RHEA:43312]
  2-(5Z,8Z,11Z,14Z-eicosatetraenoyl)-glycerol + ATP = 2-(5Z,8Z,11Z,14Z-eicosatetraenoyl)-sn-glycero-3-phosphate + ADP + H(+) [RHEA:43316]
  a 2-acylglycerol + ATP = a 2-acyl-sn-glycerol 3-phosphate + ADP + H(+) [RHEA:39847]
Member: acylglycerol kinase (EC 2.7.1.94); ceramide kinase (EC 2.7.1.138). Genes: ENSPTRG00000046004.1 (A0A2I3RI65)
  a monoacylglycerol + ATP = a monoacyl-sn-glycero-3-phosphate + ADP + H(+) [RHEA:19293]
  1-(9Z-octadecenoyl)-sn-glycerol + ATP = 1-(9Z-octadecenoyl)-sn-glycero-3-phosphate + ADP + H(+) [RHEA:41079]
  an N-acylsphing-4-enine + ATP = an N-acylsphing-4-enine 1-phosphate + ADP + H(+) [RHEA:17929]
  a 1-acyl-sn-glycerol + ATP = a 1-acyl-sn-glycero-3-phosphate + ADP + H(+) [RHEA:33747]
  1-(5Z,8Z,11Z,14Z-eicosatetraenoyl)-sn-glycerol + ATP = 1-(5Z,8Z,11Z,14Z-eicosatetraenoyl)-sn-glycero-3-phosphate + ADP + H(+) [RHEA:43328]
  a 2-acylglycerol + ATP = a 2-acyl-sn-glycerol 3-phosphate + ADP + H(+) [RHEA:39847]
  1-hexadecanoyl-sn-glycerol + ATP = 1-hexadecanoyl-sn-glycero-3-phosphate + ADP + H(+) [RHEA:43308]
  N-(hexanoyl)sphing-4-enine + ATP = N-hexanoylsphing-4-enine 1-phosphate + ADP + H(+) [RHEA:43312]
  2-(5Z,8Z,11Z,14Z-eicosatetraenoyl)-glycerol + ATP = 2-(5Z,8Z,11Z,14Z-eicosatetraenoyl)-sn-glycero-3-phosphate + ADP + H(+) [RHEA:43316]

Pathway: glycerolipid metabolism (lipid metabolism) in Pan troglodytes. (part 1 of 2)
